urate conversion to allantoin II

Organism: Cucumis sativus
Source: CucumberCyc enzyme list, placed on PMN pathways by enzyme name (computationally predicted pathway/genome database)

Identifier: PWY-7394
Pathway class: Urate Degradation
Linked pathways: (S)-(+)-allantoin -> Allantoin Degradation
Evidence in the reference record: computational

Summary (from the reference record of this pathway):
Summary from MetaCyc:

The purine degradation pathway plays an important role in nitrogen metabolism in most organisms. The final product of de novo purine biosynthesis, IMP, is degraded through sequential enzymatic steps into urate, which contains a high level of nitrogen [PMID 11891236] (see purine nucleotides degradation II (aerobic)). In most organisms, including some bacteria, plants, and certain animals, urate is metabolized via a common pathway, producing the stereospecific form (S)-(+)-allantoin as the final product [PMID 16317038]. Some organisms that are not able to degrade urate include humans, apes, birds and reptiles [PMID 16462750].

It has previously been thought that allantoin is formed from urate in a single step, catalyzed by urate oxidase. However, it is now established that the process involves three different enzymes [PMID 16462750]. In the first step of the pathway urate is oxidized to (S)-5-hydroxyisourate. There are four analogous types of urate hydroxylase enzymes, all of which hydroxylate urate to (S)-5-hydroxyisourate. The first type, encoded by the G-10284 gene, was discovered in Glycine max [PMID 16593585]. The other three types are represented by the HpxO from Klebsiella pneumoniae [PMID 19260710], HpyO from Xanthomonas campestris [PMID 23760935], and PuuD from Agrobacterium tumefaciens [PMID 26349049].

(S)-5-hydroxyisourate is relatively unstable, and indeed decomposes in vitro to yield allantoin. However, this spontaneous reaction is unlikely to be physiologically relevant, because spontaneous decomposition yields racemic allantoin, while organisms contain mostly the (S)-(+)-allantoin enantiomer.

An enzyme that catalyzes the hydrolysis of the N1-C6 bond of (S)-5-hydroxyisourate, forming (S)-2-oxo-4-hydroxy-4-carboxy-5-ureidoimidazoline, has been discovered and isolated from Glycine max [PMID 10567345]. An enzyme that catalyzes the decarboxylation of (S)-2-oxo-4-hydroxy-4-carboxy-5-ureidoimidazoline to (S)-(+)-allantoin was first discovered in mouse [PMID 16462750] and eventually purified from Klebsiella pneumoniae [PMID 20826786].

Reactions in order:
1. urate + NADH + H+ + dioxygen => (S)-5-hydroxyisourate + NAD+ + H2O (EC 1.14.13.113; RXN-11186)
   enzyme: FAD-dependent urate hydroxylase, encoded by Cucsa.313810, Cucsa.370410, Cucsa.370420
2. (S)-5-hydroxyisourate + H2O => (S)-2-oxo-4-hydroxy-4-carboxy-5-ureidoimidazoline + H+ (EC 3.5.2.17; 3.5.2.17-RXN)
   enzyme: 5-hydroxyisourate hydrolase, encoded by Cucsa.336940, Cucsa.257220
3. H+ + (S)-2-oxo-4-hydroxy-4-carboxy-5-ureidoimidazoline => (S)-(+)-allantoin + CO2 (EC 4.1.1.97; RXN-6201)
   enzyme: 5-hydroxy-2-oxo-4-ureido-2,5-dihydro-1H imidazole-5-carboxylate decarboxylase, encoded by Cucsa.257220

Genes (5): Cucsa.313810, Cucsa.370410, Cucsa.370420, Cucsa.336940, Cucsa.257220
